RNA biosynthesis > DNA-dependent RNA polymerase (Pol) complexes > Pol III catalytic components > subunit 2
Triticum dicoccoides, MapMan bin assignment (PLAZA 5.0)

Identifier: 15.1.3.2
Parent bin: RNA biosynthesis > DNA-dependent RNA polymerase (Pol) complexes > Pol III catalytic components

Genes assigned to this bin (6):
TRIDC4BG056870, TRIDC5AG072470, TRIDC6AG000860, TRIDC6AG020830, TRIDC6BG001530, TRIDC6BG026730
